Organism: Acinetobacter rudis CIP 110305. Proteins placed by automatic annotation (unreviewed entries).

Sub-pathway: acetyl-CoA from acetate
Step 1 of 2: acetate kinase (EC 2.7.2.1). Genes: ackA (F945_03182, S3MQI7)
  acetate + ATP = acetyl phosphate + ADP [RHEA:11352]
Step 2 of 2: phosphate acetyltransferase (EC 2.3.1.8). Genes: F945_03183 (S3NU28)
  acetyl-CoA + phosphate = acetyl phosphate + CoA [RHEA:19521]

Pathway: acetyl-CoA biosynthesis (metabolic intermediate biosynthesis) in Acinetobacter rudis CIP 110305.
